Organism: Paraburkholderia caballeronis. Proteins placed by automatic annotation (unreviewed entries).

Other members. Genes: SAMN05192542_11587 (A0A1H7TJN7)

Pathway: protein glycosylation (protein modification) in Paraburkholderia caballeronis.
